Pathway: Fructose and mannose metabolism - Rhizobium laguerreae
KEGG pathway rlw00051
Organism: Rhizobium laguerreae (Prokaryotes > Bacteria > Alphaproteobacteria > Rhizobium)
Projected from a reference pathway through KEGG orthologs, so not all of it need apply to this organism.
Class: Metabolism > Carbohydrate metabolism

## GDP-L-Fuc biosynthesis, GDP-Man => GDP-L-Fuc (module M01016, complete in this genome)
(1) GDP-mannose => GDP-4-dehydro-6-deoxy-D-mannose. GDP-mannose <=> GDP-4-dehydro-6-deoxy-D-mannose + H2O (R00888, EC 4.2.1.47). Catalysed by GDPmannose 4,6-dehydratase: gmd (RlegWSM1455_32040), gmd (RlegWSM1455_02165).
(2) GDP-4-dehydro-6-deoxy-D-mannose => GDP-L-fucose. GDP-L-fucose + NADP+ <=> GDP-4-dehydro-6-deoxy-D-mannose + NADPH + H+ (R05692, EC 1.1.1.271). Catalysed by GDP-L-fucose synthase: RlegWSM1455_32035, RlegWSM1455_02170.

## GDP-Man biosynthesis, Man => GDP-Man (module M01015, partly present)
(1) D-Mannose => D-Mannose 6-phosphate. Reaction R01326. No gene is listed for this step.
(2) D-Mannose 6-phosphate <=> D-Mannose 1-phosphate (R01818, EC 5.4.2.8). Catalysed by phosphomannomutase: RlegWSM1455_16285.
(3) D-Mannose 1-phosphate => GDP-mannose. GTP + D-Mannose 1-phosphate <=> Diphosphate + GDP-mannose (R00885, EC 2.7.7.13). Catalysed by mannose-1-phosphate guanylyltransferase: RlegWSM1455_16290.

## Further reactions
D-Fructose => D-Fructose 6-phosphate. ATP + D-Fructose <=> ADP + D-Fructose 6-phosphate (R00760, EC 2.7.1.4). Catalysed by fructokinase: RlegWSM1455_00685.
D-Fructose 6-phosphate <=> D-Fructose 1,6-bisphosphate. Diphosphate + D-Fructose 6-phosphate <=> Orthophosphate + D-Fructose 1,6-bisphosphate (R00764, EC 2.7.1.90). Catalysed by diphosphate-dependent phosphofructokinase: RlegWSM1455_14450.
D-Fructose 1,6-bisphosphate <=> D-Glyceraldehyde 3-phosphate. D-Fructose 1,6-bisphosphate <=> Glycerone phosphate + D-Glyceraldehyde 3-phosphate (R01068, EC 4.1.2.13). Catalysed by fructose-bisphosphate aldolase, class I: RlegWSM1455_17915; fructose-bisphosphate aldolase, class II: fba (RlegWSM1455_24460); fructose-bisphosphate aldolase, class I: RlegWSM1455_24055.
D-Glyceraldehyde 3-phosphate <=> Glycerone phosphate (R01015, EC 5.3.1.1). Catalysed by triosephosphate isomerase (TIM): tpiA (RlegWSM1455_10295).
D-Fructose 1-phosphate <=> Glycerone phosphate + D-Glyceraldehyde (R02568, EC 4.1.2.13). Catalysed by fructose-bisphosphate aldolase, class I: RlegWSM1455_17915; fructose-bisphosphate aldolase, class II: fba; fructose-bisphosphate aldolase, class I: RlegWSM1455_24055.
D-Mannose => D-Mannose 6-phosphate. Protein N(pi)-phospho-L-histidine + D-Mannose <=> Protein histidine + D-Mannose 6-phosphate (R02630, EC 2.7.1.191). Catalysed by mannose PTS system EIIA component: RlegWSM1455_21530.
1,4-beta-D-Mannan => D-Mannose. 1,4-beta-D-Mannan + (n-1) H2O <=> n D-Mannose (R01332, EC 3.2.1.78). Catalysed by mannan endo-1,4-beta-mannosidase: RlegWSM1455_04440.
L-Rhamnose <=> L-Rhamnulose (R02437, EC 5.3.1.14). Catalysed by L-rhamnose isomerase / sugar isomerase: rhaI (RlegWSM1455_30620).
2-Dehydro-3-deoxy-L-rhamnonate => 2,4-Diketo-3-deoxy-L-fuconate. 2-Dehydro-3-deoxy-L-rhamnonate + NAD+ <=> 2,4-Diketo-3-deoxy-L-fuconate + NADH + H+ (R11339, EC 1.1.1.401). Catalysed by 2-dehydro-3-deoxy-L-rhamnonate dehydrogenase (NAD+): RlegWSM1455_11140.
L-Sorbose => D-Sorbitol. D-Sorbitol + FAD <=> FADH2 + L-Sorbose (R02925, EC 1.1.99.21). Catalysed by D-sorbitol/glycerol dehydrogenase (acceptor) large subunit: RlegWSM1455_01400.
D-Sorbitol <=> D-Fructose. D-Sorbitol + NAD+ <=> D-Fructose + NADH + H+ (R00875, EC 1.1.1.14). Catalysed by L-iditol 2-dehydrogenase: RlegWSM1455_01405.
alpha-D-Glucose <=> D-Fructose (R00878, EC 5.3.1.5). Catalysed by xylose isomerase: xylA (RlegWSM1455_18740).
L-Fucose => L-Fucono-1,5-lactone. L-Fucose + NAD+ <=> L-Fucono-1,5-lactone + NADH + H+ (R08926, EC 1.1.1.122). Catalysed by D-threo-aldose 1-dehydrogenase: RlegWSM1455_00785.
L-Fuconate => 2-Dehydro-3-deoxy-L-fuconate. L-Fuconate <=> 2-Dehydro-3-deoxy-L-fuconate + H2O (R03688, EC 4.2.1.68). Catalysed by L-fuconate dehydratase: RlegWSM1455_31465.
2-Dehydro-3-deoxy-L-fuconate => 2,4-Diketo-3-deoxy-L-fuconate. 2-Dehydro-3-deoxy-L-fuconate + NAD+ <=> 2,4-Diketo-3-deoxy-L-fuconate + NADH + H+ (R10690, EC 1.1.1.434). Catalysed by 2-dehydro-3-deoxy-L-fuconate 4-dehydrogenase: RlegWSM1455_31470.
Mannitol <=> D-Fructose. Mannitol + NAD+ <=> D-Fructose + NADH + H+ (R00868, EC 1.1.1.67). Catalysed by mannitol 2-dehydrogenase: RlegWSM1455_18905.
D-Mannitol 1-phosphate <=> Mannitol. D-Mannitol 1-phosphate + H2O <=> Mannitol + Orthophosphate (R02167, EC 3.1.3.22). Catalysed by mannitol-1-/sugar-/sorbitol-6-phosphatase: RlegWSM1455_06510, RlegWSM1455_08090.

## Modules complete in this genome
GDP-L-Fuc biosynthesis, GDP-Man => GDP-L-Fuc (M01016)
